Biotin metabolism in Megamonas hypermegale ART12 1
Subsystem of AGORA2 Megamonas hypermegale ART12 1, a genome-scale metabolic model of Megamonas hypermegale ART12 1, version 2.01. It holds 17 reactions and 8 genes.
Reactions are grouped by the subsystem they have in other AGORA2 strains.

1. 8-amino-7-oxononanoate synthase (AOXSr), EC 2.3.1.47
   L-alanine + H+ + Pimeloyl-CoA ⇌ 8-Amino-7-oxononanoate + CO2 + CoA  (cytoplasm)

2. adenosylmethionine-8-amino-7-oxononanoate transaminase (AMAOTr), EC 2.6.1.62
   8-Amino-7-oxononanoate + S-Adenosyl-L-methionine ⇌ S-Adenosyl-4-methylthio-2-oxobutanoate + 7,8-Diaminononanoate  (cytoplasm)
   Genes: 657316.3.1380.peg

3. dethiobiotin synthase (DBTS), EC 6.3.3.3
   ATP + CO2 + 7,8-Diaminononanoate → ADP + Dethiobiotin + 3 H+ + phosphate  (cytoplasm)
   Genes: 657316.3.1379.peg

4. Biotin synthase (BTS4), EC 2.8.1.6
   S-Adenosyl-L-methionine + Dethiobiotin + Sulfur → Biotin + 5-Deoxyadenosine + H+ + L-methionine  (cytoplasm)
   Genes: 657316.3.1890.peg or 657316.3.1891.peg

5. 8-amino-7-oxononanoate synthase (pimeloyl-ACP) (AOXSr2), EC 2.3.1.47
   L-alanine + H+ + Pimeloyl-ACP ⇌ 8-Amino-7-oxononanoate + acyl carrier protein + CO2  (cytoplasm)
   Genes: 657316.3.peg.2353

6. biotin-[acetyl-CoA-carboxylase] ligase, irreversible (BACCLi), EC 6.2.1.11, 6.3.4.9, 6.3.4.10, 6.3.4.11, 6.3.4.15
   Biotinyl-5-AMP + Diphosphate → ATP + Biotin + H+  (cytoplasm)
   Genes: 657316.3.peg.2438

7. biotin-carboxyl-carrier-protein:carbon-dioxide ligase (ADP-forming) (BTNCLi)
   Holocarboxylase (biotin covalent bound to Lys residue of apoC) + ATP + Bicarbonate → ADP + Carboxybiotin-carboxyl-carrier protein + H+ + phosphate  (cytoplasm)
   Genes: 657316.3.peg.2438 and 657316.3.peg.377

8. Malonyl-CoA methyltransferase BioC (MALCOAMT), EC 2.1.1.197
   S-Adenosyl-L-methionine + Malonyl-CoA → S-Adenosyl-L-homocysteine + Malonyl-CoA methyl ester  (cytoplasm)

9. Malonyl-CoA condensation catalyzed by FabH (MALCOACD)
   H+ + Malonyl-[acyl-carrier protein] + Malonyl-CoA methyl ester → 3-ketoglutaryl-ACP methyl ester + CO2 + CoA  (cytoplasm)

10. 3-ketoacyl-ACP-reductase (FabG) (3OAACPR1)
   3-ketoglutaryl-ACP methyl ester + H+ + NADPH → 3-hydroxyglutaryl-ACP methyl ester + NADP+  (cytoplasm)

11. 3-hydroxyacyl-ACP-dehydratase (FabZ) (3HACPR1)
   3-hydroxyglutaryl-ACP methyl ester → Enoylglutaryl-ACP methyl ester + H2O  (cytoplasm)

12. Enoyl-ACP-reductase (FabI) (EACPR1)
   Enoylglutaryl-ACP methyl ester + H+ + NADPH → Glutaryl-ACP methyl ester + NADP+  (cytoplasm)

13. Glutaryl-ACP condensation catalyzed by FabB or FabF (GACPCD)
   Glutaryl-ACP methyl ester + H+ + Malonyl-[acyl-carrier protein] → 3-ketopimeloyl-ACP methyl ester + acyl carrier protein + CO2  (cytoplasm)

14. 3-ketoacyl-ACP-reductase (FabG) (3OAACPR2)
   3-ketopimeloyl-ACP methyl ester + H+ + NADPH → 3-hydroxypimeloyl-ACP methyl ester + NADP+  (cytoplasm)

15. 3-hydroxyacyl-ACP-dehydratase (FabZ) (3HACPR2)
   3-hydroxypimeloyl-ACP methyl ester → Enoylpimeloyl-ACP methyl ester + H2O  (cytoplasm)

16. Enoyl-ACP-reductase (FabI) (EACPR2)
   Enoylpimeloyl-ACP methyl ester + H+ + NADPH → NADP+ + Pimeloyl-ACP methyl ester  (cytoplasm)

17. Cleavage of ester from pimeloyl-ACP methyl ester (BioH) (PMACPME), EC 3.1.1.85
   H2O + Pimeloyl-ACP methyl ester → H+ + methanol + Pimeloyl-ACP  (cytoplasm)
   Genes: 657316.3.2352_8.peg